KBase model GCF_000473305.1: Pyruvate metabolism
Organism: Bacteroidales bacterium CF
5 reactions and 7 genes.
The model file names no subsystems; reactions are grouped by the subsystem or pathway that their identifiers have in BiGG, VMH, KEGG or MetaCyc, so a group may be only a fragment of its pathway.

reaction | equation | compartment | EC | gene rule | PMID
rxn00162_c0: oxaloacetate carboxy-lyase (pyruvate-forming) | Oxaloacetate + H+ ⇌ CO2 + Pyruvate | cytosol | 1.1.1.38, 1.1.1.40, 4.1.1.112 | BRDCF_RS01730 or (BRDCF_RS11170 and BRDCF_RS06055) | -
rxn00147_c0: ATP:pyruvate,water phosphotransferase | H2O + ATP + Pyruvate → Phosphate + AMP + Phosphoenolpyruvate + 3 H+ | cytosol | 2.7.9.2 | BRDCF_RS05520 | -
rxn00151_c0: ATP:pyruvate,phosphate phosphotransferase | ATP + Phosphate + Pyruvate ⇌ PPi + AMP + Phosphoenolpyruvate + 2 H+ | cytosol | 2.7.9.1 | BRDCF_RS04290 | -
rxn01274_c0: (R)-S-Lactoylglutathione hydrolase | H2O + (R)-S-Lactoylglutathione → GSH + H+ + D-Lactate | cytosol | 3.1.2.6 | BRDCF_RS01000 | -
rxn01834_c0: (R)-S-Lactoylglutathione methylglyoxal-lyase (isomerizing) | (R)-S-Lactoylglutathione ⇌ GSH + 2-Oxopropanal | cytosol | 4.4.1.5 | BRDCF_RS08095 | -